EMBL GEMs Paraburkholderia phymatum STM815: Reactions with no subsystem
Organism: Paraburkholderia phymatum STM815
24 reactions and 21 genes.

1. Alcohol dehydrogenase (propanol) (ALCD3), EC 1.1.1.202
   NAD+ + 1-Propanol <=> H+ + NADH + Propanal  (cytosol)
   Genes: WP_012401001.1

2. Oxygen Independent coproporphyrinogen-III oxidase (CPPPGOAN2_1)
   2 S-Adenosyl-L-methionine + Coproporphyrinogen III + 2 NADPH + 2 Ferredoxin (oxidized form 4:2) => 2 CO2 + 2 5'-Deoxyadenosine + 2 H+ + 2 L-Methionine + 2 NADP+ + Protoporphyrinogen IX + 2 Ferredoxin (reduced form 4:2)  (cytosol)
   Genes: WP_012406734.1

3. Biomass reaction (Growth)
   0.000215957 10-Formyltetrahydrofolate + 0.497466 L-Alanine + 0.000215957 S-Adenosyl-L-methionine + 0.286451 L-Arginine + 0.233442 L-Asparagine + 0.233442 L-Aspartate + 52.4155 ATP + 0.00504062 Calcium + 0.00504062 Chloride + 0.000557809 CoA + 9.68419e-05 Co2+ + 0.129292 CTP + 0.000686609 Cu2+ + 0.0886878 L-Cysteine + 0.0253397 DATP + 0.0261638 DCTP + 0.0261638 DGTP + 0.0253397 DTTP + 0.000215957 FAD + 0.00650293 Fe2+ + 0.00756142 Fe3+ + 0.254849 L-Glutamine + 0.254849 L-Glutamate + 0.59329 Glycine + 0.208303 GTP + 47.0666 H2O + 0.0917461 L-Histidine + 0.281354 L-Isoleucine + 0.189029 Potassium + 0.436303 L-Leucine + 0.332324 L-Lysine + 0.148832 L-Methionine + 0.00840103 Magnesium + 0.000215957 5,10-Methylenetetrahydrofolate + 0.000669178 Mn2+ + 9.68419e-05 Menaquinol 8 + 0.00177318 NAD+ + 0.000432883 NADP+ + 0.179414 L-Phenylalanine + 0.214074 L-Proline + 0.000215957 Pyridoxal 5'-phosphate + 0.000215957 Riboflavin + 0.208977 L-Serine + 0.004201 Sulfate + 0.000215957 5,6,7,8-Tetrahydrofolate + 0.000215957 Thiamine diphosphate + 0.245675 L-Threonine + 0.0550478 L-Tryptophan + 0.133541 L-Tyrosine + 0.0968419 Undecaprenyl-diphospho-N-acetylmuramoyl-(N-acetylglucosamine)-L-ala-D-glu-meso-2,6-diaminopimeloyl-D-ala-D-ala + 0.139553 UTP + 0.409798 L-Valine + 0.000330231 Zinc => 52.2462 ADP + 52.2462 H+ + 52.242 Phosphate + 0.749462 Diphosphate  (cytosol)

4. CYSS2, EC 2.5.1.47
   O-Acetyl-L-serine + Thiosulfate => Acetate + S-Sulfo-L-cysteine  (cytosol)
   Genes: WP_012400163.1

5. 3 hydroxyacyl CoA dehydratase  3 hydroxydodecanoyl CoA (ECOAH5_2)
   (S)-3-Hydroxydodecanoyl-CoA <=> H2O + Trans Dodec 2 enoyl CoA  (cytosol)
   Genes: WP_052306150.1

6. NAD(P)H-flavin oxidoreductase (FLDO), EC 1.5.1.39
   Reduced FMN + NADP+ => FMN + H+ + NADPH  (cytosol)
   Genes: WP_012403440.1

7. Glutaredoxin reductase (GRXR), EC 1.8.4.2
   Glutaredoxin (oxidized) + 2 Reduced glutathione => Glutaredoxin (reduced) + Oxidized glutathione  (cytosol)
   Genes: WP_012402094.1 or WP_012404598.1 or WP_041763223.1

8. Glutathione peroxidase (GTHPe_1)
   Oxidized glutathione + 2 H2O <=> 2 Reduced glutathione + Hydrogen peroxide  (extracellular space)
   Genes: WP_012400750.1

9. 3 hydroxyacyl CoA dehydrogenase  acetoacetyl CoA (HACD1_2)
   Acetoacetyl-CoA + H+ + NADH <=> NAD+ + S 3 Hydroxybutyryl CoA  (cytosol)
   Genes: WP_012399805.1 or WP_012404884.1

10. 3 hydroxyacyl CoA dehydratase  3 hydroxybutanoyl CoA (ECOAH1_2)
   S 3 Hydroxybutyryl CoA <=> Crotonoyl-CoA + H2O  (cytosol)
   Genes: WP_052306150.1

11. HOPNTAL3, EC 4.1.3.39
   4-Hydroxy-2-oxopentanoate => Acetaldehyde + Pyruvate  (cytosol)
   Genes: WP_012403823.1

12. Alcohol dehydrogenase (ethanol, NADP) (ALCD2yi), EC 1.1.1.71
   Acetaldehyde + H+ + NADPH => Ethanol + NADP+  (cytosol)
   Genes: WP_012404251.1

13. 3-ketoacyl-CoA thiolase (KAT2), EC 2.3.1.9
   3-Oxohexanoyl-CoA + CoA => Acetyl-CoA + Butanoyl-CoA  (cytosol)
   Genes: WP_012401095.1 or WP_012404203.1

14. Hydroxymethylglutaryl CoA synthase (ir) (HMGCOASi), EC 2.3.3.10
   Acetoacetyl-CoA + Acetyl-CoA + H2O => CoA + H+ + Hydroxymethylglutaryl CoA  (cytosol)

15. 3-ketoacyl-CoA thiolase (KAT3), EC 2.3.1.9
   3-Oxooctanoyl-CoA + CoA => Acetyl-CoA + Hexanoyl-CoA (n-C6:0CoA)  (cytosol)
   Genes: WP_012401095.1

16. 3-ketoacyl-CoA thiolase (KAT4), EC 2.3.1.9
   3-Oxodecanoyl-CoA + CoA => Acetyl-CoA + Octanoyl-CoA (n-C8:0CoA)  (cytosol)
   Genes: WP_012401095.1

17. 3-ketoacyl-CoA thiolase (KAT5), EC 2.3.1.9
   3-Oxododecanoyl-CoA + CoA => Acetyl-CoA + Decanoyl-CoA (n-C10:0CoA)  (cytosol)
   Genes: WP_012401095.1

18. 3-ketoacyl-CoA thiolase (KAT6), EC 2.3.1.9
   3-Oxotetradecanoyl-CoA + CoA => Acetyl-CoA + Dodecanoyl-CoA (n-C12:0CoA)  (cytosol)
   Genes: WP_012401095.1

19. 3-ketoacyl-CoA thiolase (KAT7), EC 2.3.1.9
   3-Oxohexadecanoyl-CoA + CoA => Acetyl-CoA + Tetradecanoyl-CoA (n-C14:0CoA)  (cytosol)
   Genes: WP_012401095.1

20. NADH oxidase (NOX), EC 1.6.3.3
   H+ + NADH + O2 => Hydrogen peroxide + NAD+  (cytosol)
   Genes: WP_012399529.1 and WP_012406216.1

21. Phosphoglycerate mutase (PGM_1), EC 5.4.2.12
   3-Phospho-D-glycerate <=> D-Glycerate 2-phosphate  (cytosol)
   Genes: WP_012401933.1

22. PPGKr, EC 3.1.3.9
   D-Glucose 6-phosphate + H2O => D-Glucose + Phosphate  (cytosol)
   Genes: WP_012401779.1

23. Succinyldiaminopimelate transaminase (SDPTAi), EC 2.6.1.17
   L-Glutamate + N-Succinyl-2-L-amino-6-oxoheptanedioate => 2-Oxoglutarate + N-Succinyl-LL-2,6-diaminoheptanedioate  (cytosol)
   Genes: WP_012401179.1

24. Xylose isomerase (XYLI2i), EC 5.3.1.5
   D-Fructose => D-Glucose  (cytosol)
   Genes: WP_012401722.1